Pathway: beta-Lactam resistance - Herbaspirillum seropedicae SmR1
KEGG pathway hse01501
Organism: Herbaspirillum seropedicae SmR1 (Prokaryotes > Bacteria > Betaproteobacteria > Herbaspirillum)
The steps and any description are KEGG's general ones. This genome's genes are matched to them by orthology.
Class: Human Diseases > Drug resistance: antimicrobial

Interactions and regulation (reference wiring, genes placed by orthology)
- UDPMurNAc(oyl-L-Ala-D-gamma-Glu-L-Lys-D-Ala-D-Ala) inhibits ampR.
- Hsero_3959 [adeS] indirectly activates acrF.
- Hsero_3593 [oxa] inhibits beta-Lactam antibiotics.
- beta-Lactam antibiotics inhibits mrcA, mrdA, ftsI and the complex of acrB group (acrB, acrF, Hsero_4611 [acrB], Hsero_1358 [acrB]) + acrA/Hsero_4612 [acrA]/Hsero_1357 [acrA] + tolC group (tolC, Hsero_0482 [oprM], Hsero_4610 [oprM], Hsero_3446 [oprM], Hsero_1829 [oprM]).
- beta-Lactam antibiotics indirectly activates ampG.
- ampG indirectly activates Hsero_1941 [nagZ].
- Hsero_1941 [nagZ] indirectly inhibits ampR.
- penP inhibits beta-Lactam antibiotics.
- Hsero_3958 [adeR] indirectly activates acrF.

Genes
- ampG (Hsero_0093): muropeptide permease of the major facilitator superfamily protein [K08218]
- Hsero_1941: beta-N-acetylhexosaminidase protein [K01207; EC 3.2.1.52]
- ampR (Hsero_3348): LysR family transcription regulator protein [K17850]
- penP (Hsero_3349): beta-lactamase class A protein [K17836; EC 3.5.2.6]
- acrA (Hsero_0484): acriflavin resistance lipoprotein A protein [K03585]
- Hsero_4612: efflux transporter, RND family, MFP subunit protein [K03585]
- Hsero_1357: efflux transporter, RND family, MFP subunit protein [K03585]
- Hsero_4611: cation/multidrug efflux pump protein [K18138]
- acrB (Hsero_0483): acriflavin resistance transmembrane protein [K18138]
- Hsero_1358: cation/multidrug efflux pump protein [K18138]
- tolC (Hsero_1359): outer membrane drug efflux lipoprotein [K18139]
- Hsero_0482: drug efflux lipoprotein [K18139]
- Hsero_4610: outer membrane drug efflux lipoprotein [K18139]
- Hsero_3446: outer membrane efflux protein [K18139]
- Hsero_1829: outer membrane drug efflux lipoprotein [K18139]
- tolC (Hsero_1951): outer membrane drug efflux lipoprotein [K18139]
- Hsero_3959: two component transmembrane sensor histidine kinase protein [K18143; EC 2.7.13.3]
- Hsero_3958: two component response regulator protein [K18144]
- acrF (Hsero_3957): multidrug efflux system transmembrane protein [K18146]
- tolC (Hsero_2879): outer membrane channel lipoprotein [K12340]
- mrcA (Hsero_4179): penicillin-binding 1 (peptidoglycan synthetase) transmembrane protein [K05366; EC 2.4.99.28, 3.4.16.4]
- mrcA (Hsero_1389): penicillin-binding 1 (peptidoglycan synthetase) transmembrane protein [K05366; EC 2.4.99.28, 3.4.16.4]
- mrdA (Hsero_4665): cell division protein FtsI (peptidoglycan synthetase) protein [K05515; EC 3.4.16.4]
- ftsI (Hsero_0330): cell division FtsI protein/penicillin-binding protein 2 [K03587; EC 3.4.16.4]
- Hsero_3593: oxacillin hydrolase (class-D beta-lactamase) signal peptide protein [K17838; EC 3.5.2.6]
